Organism: Cardamine hirsuta
Source: MapMan bin assignment (PLAZA 5.0)

Genes assigned to this bin (1):
- CARHR195620

MapMan bin: Coenzyme metabolism > iron-sulfur cluster assembly machinery > plastidial SUF system > transfer phase > redox-dependent regulator (BolA4)
Identifier: 7.11.1.2.5
Parent bin: Coenzyme metabolism > iron-sulfur cluster assembly machinery > plastidial SUF system > transfer phase
